# External stimuli response > pathogen > effector-triggered immunity (ETI) network > RIN4-RPM1 immune signalling > RIN4-regulatory factor (GCN4)

Organism: Glycine max
Source: MapMan bin assignment (PLAZA 5.0)

Genes assigned to this bin (2):
- LOC100806226 (ABC transporter F family member 4)
- LOC100806865 (ABC transporter F family member 4)

Identifier: 26.9.2.2.4
Parent bin: External stimuli response > pathogen > effector-triggered immunity (ETI) network > RIN4-RPM1 immune signalling
